Organism: Halobacillus karajensis. Proteins placed by automatic annotation (unreviewed entries).

Sub-pathway: D-xylulose 5-phosphate from L-arabinose (bacterial route)
Step 1 of 3: L-arabinose isomerase (EC 5.3.1.4). Genes: araA (BN983_03511, A0A024P8F0)
  beta-L-arabinopyranose = L-ribulose [RHEA:14821]
Step 2 of 3: ribulokinase (EC 2.7.1.16). Genes: araB (BN983_03510, A0A024P7W2)
  L-ribulose + ATP = L-ribulose 5-phosphate + ADP + H(+) [RHEA:22072]
  D-ribulose + ATP = D-ribulose 5-phosphate + ADP + H(+) [RHEA:17601]

Pathway: L-arabinose degradation via L-ribulose (carbohydrate degradation) in Halobacillus karajensis.
